Organism: Kutzneria buriramensis. Proteins placed by automatic annotation (unreviewed entries).

Sub-pathway: L-seryl-tRNA(Sec) from L-serine and tRNA(Sec)
Step 1 of 1: serine--tRNA ligase (EC 6.1.1.11). Genes: serS (BCF44_104285, A0A3E0HUB5)
  tRNA(Ser) + L-serine + ATP = L-seryl-tRNA(Ser) + AMP + diphosphate + H(+) [RHEA:12292]
  tRNA(Sec) + L-serine + ATP = L-seryl-tRNA(Sec) + AMP + diphosphate + H(+) [RHEA:42580]

Sub-pathway: selenocysteinyl-tRNA(Sec) from L-seryl-tRNA(Sec) (bacterial route)
Step 1 of 1: L-seryl-tRNA(Sec) selenium transferase (EC 2.9.1.1). Genes: selA (BCF44_11325, A0A3E0H6R6)
  L-seryl-tRNA(Sec) + selenophosphate + H(+) = L-selenocysteinyl-tRNA(Sec) + phosphate [RHEA:22728]

Pathway: selenocysteinyl-tRNA(Sec) biosynthesis (aminoacyl-trna biosynthesis) in Kutzneria buriramensis.
